L-ascorbate biosynthesis via UDP-alpha-D-glucuronate pathway in Geotrypetes seraphini

Class: Cofactor biosynthesis. Proteins placed by automatic annotation (unreviewed entries).

Sub-pathway: L-ascorbate from UDP-alpha-D-glucuronate
Step 4 of 4: L-gulonolactone oxidase (EC 1.1.3.8). Genes: LOC117357978 (A0A6P8QH52)
  L-gulono-1,4-lactone + O2 = L-ascorbate + H2O2 + H(+) [RHEA:32363]
